Organism: Zea mays

Ligands in cell-cell communication lists:
A0A3L6ETI3: listed by PlantPhoneDB; from orthologs
A0A3L6FB01: listed by PlantPhoneDB; from orthologs
B8A1A6: listed by PlantPhoneDB; from orthologs

Receptor: A0A1D6PS33